TCA cycle (plant)

Organism: Arabidopsis thaliana
Source: Plant Reactome R-ATH-1119533; GO: tricarboxylic acid cycle (GO:0006099)

Inferred computationally, by protein orthology, from the curated rice pathway; names of forms and residue numbers follow that pathway's proteins.

Parent pathway: Generation of precursor metabolites and energy

Steps in order, forming a cycle whose starting point here is arbitrary:

(1) oxaloacetate + acetyl-CoA + H2O => citrate + CoA-SH
Reaction: OA + Ac-CoA + H2O -> CIT + CoA-SH
Takes place in: mitochondrial matrix
Catalysed by: Homologues of citrate synthase (LOC_OS02G10070.1), obsolete citrate (Si)-synthase activity (EC 2.3.3.1)
Where:
  OA = oxaloacetate(2-)
  Ac-CoA = acetyl-CoA(4-)
  CIT = citrate(3-)
  CoA-SH = coenzyme A(4-)
  Homologues of citrate synthase (LOC_OS02G10070.1) = any of ATCS, CSY5
Follows, from another pathway: pyruvate + CoA-SH + NAD+ => acetyl-CoA + CO2 + NADH + H+ (in Mitochondrial pyruvate metabolism)
Followed by: step 2

(2) citrate <=> isocitrate
Reaction: CIT -> ISCIT
Takes place in: mitochondrial matrix
Catalysed by: ACO1, aconitate hydratase activity (EC 4.2.1.3)
Where:
  ISCIT = D-threo-isocitrate(3-)
Followed by: step 3

(3) isocitrate + NAD+ => 2-oxoglutarate + CO2 + NADH + H+
Reaction: ISCIT + NAD+ -> 2OG + CO2 + NADH + H+
Takes place in: mitochondrial matrix
Catalysed by: IDH (NAD) complex, isocitrate dehydrogenase (NAD+) activity (EC 1.1.1.41)
Where:
  2OG = 2-oxoglutarate(2-)
  IDH (NAD) complex = complex of IDH-III, Homologues of IDH (NAD) c (LOC_OS01G16900.1)
  Homologues of IDH (NAD) c (LOC_OS01G16900.1) = any of IDH-V, IDH-VI
Followed by: step 4

(4) 2-oxoglutarate + coA-SH + NAD+ => succinyl-CoA + CO2 + NADH + H+
Reaction: 2OG + CoA-SH + NAD+ -> SUCC-CoA + CO2 + NADH + H+
Takes place in: mitochondrial matrix
Catalysed by: OGDH complex, obsolete oxoglutarate dehydrogenase (NAD+) activity (EC 1.2.1.105)
Where:
  SUCC-CoA = succinyl-CoA(5-)
  OGDH complex = complex of Homologues of 2-oxoglutarate dehydrogenase E1 component putative 2, Homologues of 2-oxoglutarate dehydrogenase E2 component putative, Homologues of LPDE3-1 (LOC_OS01G22520.1)
  Homologues of 2-oxoglutarate dehydrogenase E1 component putative 2 = any of AT3G55410, AT5G65750
  Homologues of 2-oxoglutarate dehydrogenase E2 component putative = any of AT5G55070, AT4G26910
  Homologues of LPDE3-1 (LOC_OS01G22520.1) = any of LPDE3-1 (LOC_OS01G22520.1) (mtLPD1), LPDE3-1 (LOC_OS01G22520.1) (mtLPD2)
Followed by: step 5

(5) succinyl-CoA + ADP + orthophosphate => succinate + ATP + CoA-SH
Reaction: SUCC-CoA + ADP + Pi -> SUCCA + ATP + CoA-SH
Takes place in: mitochondrial matrix
Catalysed by: SCS dimer, succinate-CoA ligase (ADP-forming) activity (EC 6.2.1.5)
Where:
  SUCCA = succinate(2-)
  SCS dimer = complex of Homologues of SCS alpha (LOC_OS07G38970.1), AT2G20420
  Homologues of SCS alpha (LOC_OS07G38970.1) = any of AT5G23250, AT5G08300
Followed by: step 6

(6) succinate + ubiquinone => fumarate + ubiquinol
Reaction: SUCCA [mitochondrial matrix] + CoQ [mitochondrial inner membrane] -> FUMA [mitochondrial matrix] + QH2 [mitochondrial inner membrane]
Catalysed by: SDH complex [mitochondrial inner membrane], succinate dehydrogenase (quinone) activity (EC 1.3.5.1)
Where:
  CoQ = coenzyme Q10
  FUMA = fumarate(2-)
  QH2 = ubiquinol
  SDH complex = complex of Homologues of SDH1 (LOC_OS07G04240.1), Homologues of SDH2-1 (LOC_OS08G02640.1), Ghost homologue of SDH3 subunits, Ghost homologue of SDH4 (LOC_Os01g70980)
  Homologues of SDH1 (LOC_OS07G04240.1) = any of SDH1-1, SDH1-2
  Homologues of SDH2-1 (LOC_OS08G02640.1) = any of SDH2-1, SDH2-2
Followed by: step 7

(7) fumarate + H2O <=> malate
Reaction: FUMA + H2O -> MAL
Takes place in: mitochondrial matrix
Catalysed by: Homologues of FUM1 (LOC_Os03g21950.1), fumarate hydratase activity (EC 4.2.1.2)
Where:
  MAL = (S)-malate(2-)
  Homologues of FUM1 (LOC_Os03g21950.1) = any of FUM2, FUM1
Followed by: step 8, step 9

(8) malate + NAD+ <=> oxaloacetate + NADH + H+
Reaction: MAL + NAD+ -> OA + NADH + H+
Takes place in: mitochondrial matrix
Catalysed by: Homologues of MDH1 (LOC_OS01G46070.1), L-malate dehydrogenase (NAD+) activity (EC 1.1.1.37)
Where:
  Homologues of MDH1 (LOC_OS01G46070.1) = any of mMDH2, mMDH1
Followed by: step 1

(9) MAL [mitochondrial matrix]->PYR [mitochondrial matrix]
Reaction: MAL + NAD+ -> PYR + NADH + H+ + CO2
Takes place in: mitochondrial matrix
Catalysed by: Malate dehydrogenase (decarboxylating), malate dehydrogenase (decarboxylating) (NAD+) activity (EC 1.1.1.39)
Where:
  PYR = pyruvate
  Malate dehydrogenase (decarboxylating) = any of NAD-ME2, NAD-ME1

Genes (25): ACO1, AT2G20420, AT3G55410, AT4G26910, AT5G08300, AT5G23250, AT5G55070, AT5G65750, ATCS, CSY5, FUM1, FUM2, IDH-III, IDH-V, IDH-VI, NAD-ME1, NAD-ME2, SDH1-1, SDH1-2, SDH2-1, SDH2-2, mMDH1, mMDH2, mtLPD1, mtLPD2